# Streptomyces sp. 147326

Carbohydrate-active enzymes of this genome, by CAZy family (locus or protein name [GenBank protein]).
Taxonomy ID: 3074379
Lineage: cellular organisms; Bacteria; Bacillati; Actinomycetota; Actinomycetes; Kitasatosporales; Streptomycetaceae; Streptomyces; unclassified Streptomyces
Glycoside Hydrolases (GH) in 94 proteins; GlycosylTransferases (GT) in 69 proteins; Polysaccharide Lyases (PL) in 3 proteins; Carbohydrate Esterases (CE) in 10 proteins; Auxiliary Activitys (AA) in 2 proteins; Carbohydrate-Binding Modules (CBM) in 62 proteins

GH1
  RIU97_25895 [XKJ38713.1]
GH2
  RIU97_00530 [XKJ34146.1]
  RIU97_00610 (UidA) [XKJ34160.1]
GH3
  RIU97_33480 [XKJ40057.1]
  RIU97_26135 [XKJ38756.1]
  RIU97_13610 [XKJ36506.1]
  RIU97_13905 [XKJ36556.1]
  RIU97_27430 [XKJ38984.1]
GH4
  RIU97_26395 [XKJ38803.1]
  RIU97_07295 [XKJ35347.1]
GH5
  RIU97_11270 [XKJ36089.1]
  RIU97_05740 [XKJ35063.1]
GH6
  RIU97_13020 [XKJ36396.1]
GH10+CBM13+GH62
  RIU97_19100 [XKJ37516.1]
GH13
  RIU97_12910 [XKJ36375.1]
  RIU97_12915 (TreS) [XKJ36376.1]
  RIU97_09200 (TreY) [XKJ35704.1]
  RIU97_05635 [XKJ35042.1]
  RIU97_28420 [XKJ39158.1]
  RIU97_28440 [XKJ39162.1]
GH13+CBM20
  RIU97_28455 [XKJ39165.1]
GH13+CBM41+CBM41+CBM48+GH13
  RIU97_28460 (PulA) [XKJ39166.1]
GH15
  RIU97_05710 [XKJ35057.1]
  RIU97_35255 [XKJ40382.1]
  RIU97_04285 [XKJ34813.1]
  RIU97_36375 [XKJ40580.1]
  RIU97_00575 [XKJ34153.1]
  RIU97_38255 [XKJ40904.1]
  RIU97_06590 [XKJ35214.1]
  RIU97_30840 [XKJ39583.1]
GH16
  RIU97_38680 [XKJ40971.1]
  RIU97_01110 [XKJ41480.1]
GH16+CBM6
  RIU97_37545 [XKJ40782.1]
GH18
  RIU97_02185 [XKJ34443.1]
GH18+CBM5
  RIU97_25685 [XKJ38674.1]
  RIU97_32715 [XKJ39930.1]
GH20
  RIU97_25200 [XKJ38594.1]
  RIU97_25965 [XKJ38724.1]
  RIU97_02945 [XKJ41496.1]
GH23
  RIU97_21970 [XKJ41691.1]
GH27+CBM13
  RIU97_06010 [XKJ35111.1]
GH30+CBM13
  RIU97_35735 [XKJ40462.1]
GH31
  RIU97_32980 [XKJ39979.1]
GH31+CBM32+CBM13
  RIU97_01675 [XKJ34350.1]
GH35
  RIU97_35795 [XKJ40473.1]
  RIU97_01950 [XKJ34405.1]
GH38
  RIU97_11265 [XKJ36088.1]
  RIU97_05965 [XKJ35103.1]
GH43+CBM13
  RIU97_35800 [XKJ40474.1]
GH43+CBM13+CBM13
  RIU97_34545 [XKJ41869.1]
GH46
  RIU97_06830 [XKJ41533.1]
GH64
  RIU97_04095 [XKJ41504.1]
GH71
  RIU97_06775 [XKJ35248.1]
GH77
  RIU97_26435 [XKJ38811.1]
GH84+CBM32
  RIU97_26430 [XKJ38810.1]
GH85
  RIU97_11275 [XKJ36090.1]
GH89
  RIU97_06015 [XKJ35112.1]
GH101+CBM32
  RIU97_03000 [XKJ34577.1]
GH114
  RIU97_28700 [XKJ39208.1]
GH135
  RIU97_35130 [XKJ40358.1]
  RIU97_28695 [XKJ39207.1]
GH171
  RIU97_31285 [XKJ39661.1]
GH176
  RIU97_11080 [XKJ36054.1]
GH178
  RIU97_27800 [XKJ39046.1]
GH184
  RIU97_14445 [XKJ36656.1]
GHnc
  RIU97_40370 [XKJ41271.1]
  RIU97_34270 [XKJ40206.1]
  RIU97_29885 [XKJ39419.1]
  RIU97_24360 [XKJ38447.1]
  RIU97_16975 [XKJ37122.1]
  RIU97_25715 [XKJ38680.1]
  RIU97_30675 [XKJ39558.1]
  RIU97_14225 [XKJ36613.1]
  RIU97_27730 (fragment) [XKJ39036.1]
  RIU97_24015 [XKJ38391.1]
  RIU97_04035 [XKJ34772.1]
GHnc+CBM50
  RIU97_24590 [XKJ38488.1]
  RIU97_05595 [XKJ35034.1]
  RIU97_24595 [XKJ38489.1]
GT1
  RIU97_06075 [XKJ41531.1]
  RIU97_03800 [XKJ41501.1]
  RIU97_34025 [XKJ40159.1]
  RIU97_04125 [XKJ34788.1]
GT2
  RIU97_24805 [XKJ38524.1]
  RIU97_08600 [XKJ35589.1]
  RIU97_20470 [XKJ37765.1]
  RIU97_15185 [XKJ36794.1]
  RIU97_38685 [XKJ40972.1]
  RIU97_26745 [XKJ38863.1]
  RIU97_25050 [XKJ38566.1]
  RIU97_35215 [XKJ40375.1]
  RIU97_08555 [XKJ35580.1]
  RIU97_36795 [XKJ40654.1]
  RIU97_21305 [XKJ37921.1]
  RIU97_37680 [XKJ41906.1]
  RIU97_26760 [XKJ38866.1]
  RIU97_00490 [XKJ34139.1]
  RIU97_26765 [XKJ38867.1]
  RIU97_08570 [XKJ35583.1]
  RIU97_15195 [XKJ36795.1]
  RIU97_16400 [XKJ37016.1]
  RIU97_16410 [XKJ37018.1]
  RIU97_32840 [XKJ39952.1]
  RIU97_08520 [XKJ35573.1]
  RIU97_15630 [XKJ36872.1]
GT4
  RIU97_32105 [XKJ39810.1]
  RIU97_22210 (MshA) [XKJ41695.1]
  RIU97_35450 [XKJ40417.1]
  RIU97_12845 [XKJ41594.1]
  RIU97_06640 [XKJ35223.1]
  RIU97_06655 [XKJ35226.1]
  RIU97_06620 [XKJ35219.1]
  RIU97_14240 [XKJ36616.1]
  RIU97_27790 [XKJ39044.1]
  RIU97_24000 [XKJ38388.1]
  RIU97_06715 [XKJ35237.1]
  RIU97_28895 [XKJ39246.1]
  RIU97_23975 [XKJ38384.1]
  RIU97_12820 [XKJ41593.1]
  RIU97_30825 [XKJ39580.1]
  RIU97_26755 [XKJ38865.1]
  RIU97_06685 [XKJ35231.1]
  RIU97_28685 (PelF) [XKJ39205.1]
GT20
  RIU97_22480 [XKJ38110.1]
GT26
  RIU97_08630 [XKJ35595.1]
GT28
  RIU97_29235 [XKJ39308.1]
  RIU97_29150 (MurG) [XKJ39293.1]
GT35
  RIU97_12905 (GlgP) [XKJ36374.1]
GT39
  RIU97_24340 [XKJ41720.1]
GT51
  RIU97_18465 [XKJ37398.1]
  RIU97_20330 [XKJ37741.1]
  RIU97_25475 [XKJ41740.1]
  RIU97_05040 [XKJ41517.1]
  RIU97_14810 [XKJ36720.1]
GT81
  RIU97_22485 [XKJ41700.1]
GT87
  RIU97_27710 [XKJ39032.1]
GT119
  RIU97_13515 [XKJ36488.1]
  RIU97_16110 [XKJ36963.1]
  RIU97_29145 (FtsW) [XKJ39292.1]
  RIU97_26700 (RodA) [XKJ38854.1]
  RIU97_19840 [XKJ37652.1]
GT121
  RIU97_23985 [XKJ38385.1]
GTnc
  RIU97_30985 (fragment) [XKJ39608.1]
  RIU97_35455 [XKJ40418.1]
  RIU97_24860 [XKJ38535.1]
  RIU97_35460 [XKJ40419.1]
  RIU97_07005 [XKJ35291.1]
  RIU97_01190 [XKJ34260.1]
PL1+CE8
  RIU97_04870 [XKJ34916.1]
  RIU97_34520 [XKJ40249.1]
PL8
  RIU97_03295 (fragment) [XKJ34635.1]
CE4
  RIU97_14920 [XKJ36741.1]
  RIU97_40375 (fragment) [XKJ41272.1]
  RIU97_05495 [XKJ35019.1]
  RIU97_00325 [XKJ34107.1]
CE9
  RIU97_22455 (NagA) [XKJ38106.1]
CE14
  RIU97_03115 [XKJ34600.1]
  RIU97_14490 (MshB) [XKJ36664.1]
  RIU97_15220 (McA) [XKJ36800.1]
AA10
  RIU97_31110 [XKJ39630.1]
  RIU97_25650 [XKJ41745.1]
CBM2+GH18
  RIU97_03190 [XKJ34615.1]
  RIU97_13160 [XKJ36423.1]
CBM2+GH5
  RIU97_34560 [XKJ40256.1]
CBM2+GH6
  RIU97_34555 [XKJ40255.1]
CBM5+GH19
  RIU97_37455 [XKJ41903.1]
CBM12
  RIU97_15075 [XKJ36772.1]
CBM13
  RIU97_27860 [XKJ39057.1]
  RIU97_23335 [XKJ38267.1]
  RIU97_33270 [XKJ40030.1]
  RIU97_36805 [XKJ40656.1]
  RIU97_23780 [XKJ38346.1]
  RIU97_07440 [XKJ35371.1]
  RIU97_38165 [XKJ40887.1]
  RIU97_08875 [XKJ35644.1]
  RIU97_36625 [XKJ40626.1]
  RIU97_03950 [XKJ34758.1]
  RIU97_14790 [XKJ36716.1]
CBM13+GH74
  RIU97_19110 [XKJ37518.1]
CBM16+GH18
  RIU97_11715 [XKJ36169.1]
  RIU97_15040 [XKJ36765.1]
CBM32
  RIU97_09385 [XKJ35739.1]
  RIU97_33880 [XKJ40131.1]
CBM32+CBM32
  RIU97_07785 [XKJ35436.1]
CBM35
  RIU97_22445 [XKJ38104.1]
CBM42
  RIU97_19105 [XKJ37517.1]
CBM48+GH13
  RIU97_12805 (GlgX) [XKJ41592.1]
  RIU97_12925 (GlgB) [XKJ36378.1]
  RIU97_32515 (GlgX) [XKJ39891.1]
  RIU97_09190 (GlgX) [XKJ35702.1]
  RIU97_09260 (TreZ) [XKJ35716.1]
CBM50
  RIU97_06940 [XKJ35278.1]
  RIU97_17365 [XKJ37193.1]
  RIU97_19905 [XKJ37663.1]
CBM50+GHnc
  RIU97_02530 [XKJ34504.1]
CBM51
  RIU97_40060 [XKJ41214.1]
CBM57
  RIU97_01875 [XKJ34390.1]
CBM63
  RIU97_19095 [XKJ37515.1]
CBMnc
  RIU97_21825 [XKJ38002.1]
  RIU97_00855 [XKJ34200.1]
  RIU97_36890 [XKJ40670.1]
  RIU97_04645 [XKJ34883.1]
  RIU97_38965 [XKJ41019.1]
  RIU97_35420 [XKJ40411.1]
  RIU97_33250 [XKJ40026.1]